RNA biosynthesis > RNA polymerase II-dependent transcription > transcription co-activation > TFIId complex > component TAF7
Manihot esculenta, MapMan bin assignment (MapMan store resource 540)

Identifier: 15.3.4.2.5
Parent bin: RNA biosynthesis > RNA polymerase II-dependent transcription > transcription co-activation > TFIId complex

Genes assigned to this bin (2):
- LOC110600634 (transcription initiation factor TFIID subunit 7)
- LOC110613455 (transcription initiation factor TFIID subunit 7)
